Purine synthesis in Bacteroides uniformis ERR2230159
Subsystem of AGORA2 Bacteroides uniformis ERR2230159, a genome-scale metabolic model of Bacteroides uniformis ERR2230159, version 2.01. It holds 12 reactions and 12 genes.

1. adenylsuccinate lyase, EC 4.3.2.2
   N6-(1,2-Dicarboxyethyl)-AMP ⇌ AMP + Fumarate  (cytosol)
   Genes: ERR2230159.contigs.RAST.CDS.672

2. adenylosuccinate lyase, EC 4.3.2.2
   (S)-2-[5-Amino-1-(5-phospho-D-ribosyl)imidazole-4-carboxamido]succinate ⇌ 5-Amino-1-(5-Phospho-D-ribosyl)imidazole-4-carboxamide + Fumarate  (cytosol)
   Genes: ERR2230159.contigs.RAST.CDS.672

3. Phosphoribosylaminoimidazolecarboxamide Formyltransferase, EC 2.1.2.3
   10-Formyltetrahydrofolate + 5-Amino-1-(5-Phospho-D-ribosyl)imidazole-4-carboxamide ⇌ 5-Formamido-1-(5-phospho-D-ribosyl)imidazole-4-carboxamide + 5,6,7,8-Tetrahydrofolate  (cytosol)
   Genes: (ERR2230159.contigs.RAST.CDS.838 or ERR2230159.contigs.RAST.CDS.595) and (ERR2230159.contigs.RAST.CDS.838 or ERR2230159.contigs.RAST.CDS.595)

4. IMP Cyclohydrolase, EC 2.1.2.3, 3.5.4.10
   H2O + IMP ⇌ 5-Formamido-1-(5-phospho-D-ribosyl)imidazole-4-carboxamide  (cytosol)
   Genes: (ERR2230159.contigs.RAST.CDS.595 or ERR2230159.contigs.RAST.CDS.838) and (ERR2230159.contigs.RAST.CDS.595 or ERR2230159.contigs.RAST.CDS.838)

5. Glutamine Phosphoribosyldiphosphate Amidotransferase, EC 2.4.2.14
   L-glutamine + H2O + 5-Phospho-alpha-D-ribose 1-diphosphate → L-glutamate + Diphosphate + 5-Phospho-beta-D-ribosylamine  (cytosol)
   Genes: ERR2230159.contigs.RAST.CDS.2545 or ERR2230159.contigs.RAST.CDS.1972

6. phosphoribosylglycinamide synthetase, EC 6.3.4.13
   ATP + Glycine + 5-Phospho-beta-D-ribosylamine → ADP + N1-(5-Phospho-D-ribosyl)glycinamide + H+ + phosphate  (cytosol)
   Genes: ERR2230159.contigs.RAST.CDS.2941

7. phosphoribosylglycinamide formyltransferase, irreversible, EC 2.1.2.2
   10-Formyltetrahydrofolate + N1-(5-Phospho-D-ribosyl)glycinamide → N2-Formyl-N1-(5-phospho-D-ribosyl)glycinamide + H+ + 5,6,7,8-Tetrahydrofolate  (cytosol)
   Genes: ERR2230159.contigs.RAST.CDS.3607

8. Phosphoribosylformylglycinamidine Synthase, EC 6.3.5.3
   ATP + N2-Formyl-N1-(5-phospho-D-ribosyl)glycinamide + L-glutamine + H2O → ADP + 2-(Formamido)-N1-(5-phospho-D-ribosyl)acetamidine + L-glutamate + H+ + phosphate  (cytosol)
   Genes: unknown gene and ERR2230159.contigs.RAST.CDS.1613 and ERR2230159.contigs.RAST.CDS.1613

9. phosphoribosylaminoimidazole synthase, EC 6.3.3.1
   ATP + 2-(Formamido)-N1-(5-phospho-D-ribosyl)acetamidine → ADP + 5-amino-1-(5-phospho-D-ribosyl)imidazole + 2 H+ + phosphate  (cytosol)
   Genes: ERR2230159.contigs.RAST.CDS.1316

10. Phosphoribosylaminoimidazole carboxylase, EC 4.1.1.21
   5-amino-1-(5-phospho-D-ribosyl)imidazole + ATP + Bicarbonate → 5-amino-1-(5-phospho-D-ribosyl)imidazole-4-carboxylate + ADP + H+ + phosphate  (cytosol)
   Genes: unknown gene and ERR2230159.contigs.RAST.CDS.3123

11. phosphoribosylaminoimidazolesuccinocarboxamide synthase, EC 6.3.2.6
   5-amino-1-(5-phospho-D-ribosyl)imidazole-4-carboxylate + L-aspartate + ATP → (S)-2-[5-Amino-1-(5-phospho-D-ribosyl)imidazole-4-carboxamido]succinate + ADP + H+ + phosphate  (cytosol)
   Genes: ERR2230159.contigs.RAST.CDS.1309

12. GAR transformylase-T, EC 2.1.2.-
   ATP + Formate + N1-(5-Phospho-D-ribosyl)glycinamide → ADP + N2-Formyl-N1-(5-phospho-D-ribosyl)glycinamide + H+ + phosphate  (cytosol)
   Genes: ERR2230159.contigs.RAST.CDS.2494

Genes: ERR2230159.contigs.RAST.CDS.672, ERR2230159.contigs.RAST.CDS.838, ERR2230159.contigs.RAST.CDS.595, ERR2230159.contigs.RAST.CDS.3123, ERR2230159.contigs.RAST.CDS.3607, ERR2230159.contigs.RAST.CDS.2494, ERR2230159.contigs.RAST.CDS.2545, ERR2230159.contigs.RAST.CDS.1972, ERR2230159.contigs.RAST.CDS.2941, ERR2230159.contigs.RAST.CDS.1316, ERR2230159.contigs.RAST.CDS.1309, ERR2230159.contigs.RAST.CDS.1613